Amino sugar and nucleotide sugar metabolism in unclassified RF39 Mollicutes (metagenomic species pangenome msp_1328)
Subsystem of Gut microbiome atlas model msp_1328, a genome-scale metabolic model of unclassified RF39 Mollicutes (metagenomic species pangenome msp_1328). It holds 10 reactions.
The model file names no subsystems; reactions are grouped by the subsystem or pathway that their identifiers have in BiGG, VMH, KEGG or MetaCyc, so a group may be only a fragment of its pathway.

reaction | equation | compartment | EC | gene rule | PMID
Hexosaminidase | H2O + Chitobiose -> 2 N-Acetyl-D-glucosamine | cytosol | 3.2.1.52 | - | -
CTP:N-acylneuraminate cytidylyltransferase | CTP + Neu5Ac -> PPi + CMP-N-acetylneuraminate | cytosol | 2.7.7.43 | - | -
D-Glucosamine 1-phosphate 1,6-phosphomutase | D-Glucosamine1-phosphate <-> D-Glucosamine phosphate | cytosol | 5.4.2.10, 5.4.2.2 | - | -
CTP:N-acylneuraminate cytidylyltransferase | CTP + NeuNGc -> PPi + CMP-NeuNGc | cytosol | 2.7.7.43 | - | -
Acetyl-CoA:D-glucosamine-1-phosphate N-acetyltransferase | Acetyl-CoA + D-Glucosamine1-phosphate -> CoA + H+ + N-Acetyl-D-glucosamine1-phosphate | cytosol | 2.3.1.157, 2.3.1.4 | - | -
UTP:N-acetyl-alpha-D-glucosamine-1-phosphate uridylyltransferase | UTP + N-Acetyl-D-glucosamine1-phosphate <-> PPi + UDP-N-acetylglucosamine | cytosol | 2.7.7.23 | - | -
Phosphoenolpyruvate:UDP-N-acetyl-D-glucosamine | UDP-N-acetylglucosamine + Phosphoenolpyruvate <-> Phosphate + H+ + UDP-N-acetylglucosamine enolpyruvate | cytosol | 2.5.1.7 | - | -
UDP-N-acetylmuramate:NADP+ oxidoreductase | NADH + H+ + UDP-N-acetylglucosamine enolpyruvate -> NAD + UDP-MurNAc | cytosol | 1.1.1.158 | - | -
UDP-N-acetylmuramate:NADP+ oxidoreductase | NADPH + H+ + UDP-N-acetylglucosamine enolpyruvate -> NADP + UDP-MurNAc | cytosol | 1.1.1.158 | - | -
rxn07476 | Undecaprenylphosphate + UDP-L-Ara4FN <-> UDP + Undecaprenyl phosphate alpha-L-Ara4FN | cytosol | 2.7.8.- | - | -